A KEGG organism pathway
Organism: Solibaculum mannosilyticum (Prokaryotes > Bacteria > Clostridia > Solibaculum)
Genes are placed on KEGG's reference pathway by orthology. The organism may not use every step.
Only part of this genome's gene assignments is listed here.

Reaction sequence 1:
1. UMP <=> UDP. ATP + UMP <=> ADP + UDP (R00158, EC 2.7.4.22). Catalysed by uridylate kinase: pyrH (C12CBH8_06700).
2. UDP <=> UTP. ATP + UDP <=> ADP + UTP (R00156, EC 2.7.4.6). Catalysed by nucleoside-diphosphate kinase: C12CBH8_12060.
3. UTP => CTP. ATP + UTP + Ammonia <=> ADP + Orthophosphate + CTP (R00571, EC 6.3.4.2). Catalysed by CTP synthase: pyrG (C12CBH8_20380). Alternatively: ATP + UTP + L-Glutamine + H2O <=> ADP + Orthophosphate + CTP + L-Glutamate (R00573, EC 6.3.4.2). Catalysed by CTP synthase: pyrG.
4. CTP <=> CDP. ATP + CDP <=> ADP + CTP (R00570, EC 2.7.4.6). Catalysed by nucleoside-diphosphate kinase: C12CBH8_12060.

Reaction sequence 2 (genes listed for only part of it):
1. UDP => dUDP. Reaction R02018.
2. dUDP <=> dUTP. ATP + dUDP <=> ADP + dUTP (R02331, EC 2.7.4.6). Catalysed by nucleoside-diphosphate kinase: C12CBH8_12060.
3. dUTP => dUMP. Reaction R02100.
4. dUMP => dTMP. 5,10-Methylenetetrahydrofolate + dUMP + NADPH + H+ <=> Tetrahydrofolate + dTMP + NADP+ (R06613, EC 2.1.1.148). Catalysed by thymidylate synthase (FAD): thyX (C12CBH8_21300).
5. dTMP => dTDP. ATP + dTMP <=> ADP + dTDP (R02094, EC 2.7.4.9). Catalysed by dTMP kinase: tmk (C12CBH8_21290).
6. dTDP <=> dTTP. ATP + dTDP <=> ADP + dTTP (R02093, EC 2.7.4.6). Catalysed by nucleoside-diphosphate kinase: C12CBH8_12060.

Further reactions:
* L-Glutamine => Carbamoyl phosphate. 2 ATP + L-Glutamine + HCO3- + H2O <=> 2 ADP + Orthophosphate + L-Glutamate + Carbamoyl phosphate (R00575, EC 6.3.5.5). Catalysed by carbamoyl-phosphate synthase small subunit: carA (C12CBH8_20280).
* Carbamoyl phosphate => N-Carbamoyl-L-aspartate. Carbamoyl phosphate + L-Aspartate <=> Orthophosphate + N-Carbamoyl-L-aspartate (R01397, EC 2.1.3.2). Catalysed by aspartate carbamoyltransferase catalytic subunit: pyrB (C12CBH8_10870).
* N-Carbamoyl-L-aspartate <=> (S)-Dihydroorotate. (S)-Dihydroorotate + H2O <=> N-Carbamoyl-L-aspartate (R01993, EC 3.5.2.3). Catalysed by dihydroorotase: pyrC (C12CBH8_13850).
* (S)-Dihydroorotate <=> Orotate. (S)-Dihydroorotate + NAD+ <=> Orotate + H+ + NADH (R01869, EC 1.3.1.14). Catalysed by dihydroorotate dehydrogenase electron transfer subunit: pyrK (C12CBH8_13830).
* Orotidine 5'-phosphate => UMP. Orotidine 5'-phosphate <=> UMP + CO2 (R00965, EC 4.1.1.23). Catalysed by orotidine-5'-phosphate decarboxylase: pyrF (C12CBH8_13840).
* Uracil => UMP. UMP + Diphosphate <=> Uracil + 5-Phospho-alpha-D-ribose 1-diphosphate (R00966, EC 2.4.2.9). Catalysed by uracil phosphoribosyltransferase: upp (C12CBH8_08750).
* dUMP => dUDP. ATP + dUMP <=> ADP + dUDP (R02098, EC 2.7.4.9). Catalysed by dTMP kinase: tmk.
* dUMP => Deoxyuridine. dUMP + H2O <=> Deoxyuridine + Orthophosphate (R02102, EC 3.1.3.89). Catalysed by 5'-deoxynucleotidase: C12CBH8_21050.
* dTMP => Thymidine. dTMP + H2O <=> Thymidine + Orthophosphate (R01569, EC 3.1.3.89). Catalysed by 5'-deoxynucleotidase: C12CBH8_21050.
* dTTP => dTMP. dTTP + H2O <=> dTMP + Diphosphate (R11323, EC 3.6.1.9, 3.6.1.-). Catalysed by nucleoside triphosphate diphosphatase: C12CBH8_08350; nucleoside triphosphate pyrophosphatase: maf (C12CBH8_00250).
* UTP => UMP. UTP + H2O <=> UMP + Diphosphate (R00662, EC 3.6.1.9, 3.6.1.-). Catalysed by nucleoside triphosphate diphosphatase: C12CBH8_08350; nucleoside triphosphate pyrophosphatase: maf.
* CTP => CMP. CTP + H2O <=> CMP + Diphosphate (R00515, EC 3.6.1.9, 3.6.1.-). Catalysed by nucleoside triphosphate diphosphatase: C12CBH8_08350; nucleoside triphosphate pyrophosphatase: maf.
* CMP <=> CDP. ATP + CMP <=> ADP + CDP (R00512, EC 2.7.4.25). Catalysed by CMP/dCMP kinase: cmk (C12CBH8_16120).
* dCDP <=> dCTP. ATP + dCDP <=> ADP + dCTP (R02326, EC 2.7.4.6). Catalysed by nucleoside-diphosphate kinase: C12CBH8_12060.
* dCMP => Deoxycytidine. dCMP + H2O <=> Deoxycytidine + Orthophosphate (R01664, EC 3.1.3.89). Catalysed by 5'-deoxynucleotidase: C12CBH8_21050.
* dCMP <=> dCDP. ATP + dCMP <=> ADP + dCDP (R01665, EC 2.7.4.25). Catalysed by CMP/dCMP kinase: cmk.
* 2'-Deoxy-5-hydroxymethylcytidine-5'-diphosphate => 2'-Deoxy-5-hydroxymethylcytidine-5'-triphosphate. 2'-Deoxy-5-hydroxymethylcytidine-5'-diphosphate + ATP <=> 2'-Deoxy-5-hydroxymethylcytidine-5'-triphosphate + ADP (R00139, EC 2.7.4.6). Catalysed by nucleoside-diphosphate kinase: C12CBH8_12060.

Name of this pathway: Pyrimidine metabolism - Solibaculum mannosilyticum
KEGG pathway sman00240
Class: Metabolism > Nucleotide metabolism

Modules complete in this genome:
* Pyrimidine ribonucleotide biosynthesis, UMP => UDP/UTP,CDP/CTP (M00052)
